Hippo signaling pathway - multiple species - Ceratina calcarata (carpenter bee)
KEGG pathway ccal04392
Organism: Ceratina calcarata (carpenter bee) (Eukaryotes > Animals > Insects > Hymenoptera)
Projected from a reference pathway through KEGG orthologs, so not all of it need apply to this organism.
Class: Environmental Information Processing > Signal transduction

Hippo signaling pathways control diverse aspects of cell proliferation, survival, and morphogenesis in eukaryotes. The core organization of these networks is conserved over a billion years of evolution, with related forms described in animals and fungi. In Drosophila and mammals, Hippo/MST co-operate with Mats/Mob1 and Salvador/WW45 to activate Warts/LATS, which negatively regulates Yorkie/YAP. Yorkie/YAP interact with Scalloped/TEAD to promote gene transcriptions and control organ size through the balance between cell proliferation and apoptosis. In C. elegans, WTS-1 YAP-1 EGL-44 axis is conserved and regulates thermotolerance and healthy lifespan. In S. cerevisiae, the LATS-related Dbf2 or Dbf20 kinase in complex with Mob1 controls mitotic exit and cytokinesis, and the Hippo/MST family of kinases, STE-20, modulates Tec1, the putative yeast TEAD ortholog.

Interactions and regulation (reference wiring, genes placed by orthology)
Key: -> activation, -| inhibition, => induced expression, =| repressed expression, --- binding, -+- dissociation, ..> indirect effect, -/- lost interaction, ... state change.
ds/108628404 [DCHS1_2] -> the complex of kibra + Mer (indirect effect)
ft -> the complex of kibra + Mer (indirect effect)
108629442 [CSNK1E] -> the complex of kibra + Mer (indirect effect)
kibra -> the complex of 108626795 [SAV1] + hpo (indirect effect)
Rassf -| hpo
hpo -> wts; mats (phosphorylation)
wts -| yki (phosphorylation)
jub -| 108626795 [SAV1]; wts
yki --- scalloped
ds/108628404 [DCHS1_2] -> the complex of kibra + Mer + 108626908 [EX] (indirect effect)
ft -> the complex of kibra + Mer + 108626908 [EX] (indirect effect)
108629442 [CSNK1E] -> the complex of kibra + Mer + 108626908 [EX] (indirect effect)
kibra -> the complex of 108626795 [SAV1] + hpo (indirect effect)
wts -| yki
Pak3 -> scalloped (indirect effect)

Genes
ds (108624358): protein dachsous [K16507]
108628404: protein dachsous-like [K16507]
ft (108622415): cadherin-related tumor suppressor [K16669]
108629442: casein kinase I-like isoform X1 [K08960; EC 2.7.11.1]
Mer (108630035): merlin isoform X1 [K16684]
kibra (108623337): protein kibra isoform X1 [K16685]
hpo (108627228): serine/threonine-protein kinase 3 isoform X1 [K04412]
108626795: scaffold protein salvador isoform X1 [K16686]
wts (108628124): serine/threonine-protein kinase Warts-like [K08791; EC 2.7.11.1]
mats (108629072): MOB kinase activator-like 1 [K06685]
jub (108632197): LIM domain-containing protein jub [K16682]
yki (108627248): transcriptional coactivator yorkie [K16687]
scalloped (108622431): transcriptional enhancer factor TEF-1-like [K09448]
108626908: protein expanded [K16683]
Rassf (108626393): ras association domain-containing protein 2 [K09851]
Pak3 (108631664): serine/threonine-protein kinase PAK 2 [K04409; EC 2.7.11.1]
